# Ptms
Organism: Mus musculus (translated from human by orthology)
Identifier: Q9D0J8
Protein name: Parathymosin

Regulation collected from pathway and interaction resources:
Ar (Androgen receptor) regulates transcription of Ptms [HTRIdb; PMID 20610535]
Binding partners, no direction known: Get4 [HPRD, SPIKE; PMID 16169070]; Nr3c1 [HPRD, SPIKE; PMID 10601862, 16189514]